RNA processing > pre-mRNA splicing > U1/U2/U4/U5-associated Sm accessory ribonucleoprotein complex > component Sm-B
Arabidopsis thaliana, MapMan bin assignment (PLAZA 5.0)

Identifier: 16.2.2.1
Parent bin: RNA processing > pre-mRNA splicing > U1/U2/U4/U5-associated Sm accessory ribonucleoprotein complex

Genes assigned to this bin (2):
- AT5G44500 (Small nuclear ribonucleoprotein family protein)
- smB (small nuclear ribonucleoprotein associated protein B)
